Organism: Homo sapiens

Predicted complexes listed under this subunit:
FUCA2, [this subunit] [hu.MAP2]

Subunit: MAN2B2